Aromatic Compounds Degradation, B Ketoadipate pathway in Haemophilus haemoglobinophilus CCUG 3714
Subsystem of EMBL GEMs Haemophilus haemoglobinophilus CCUG 3714, a genome-scale metabolic model of Haemophilus haemoglobinophilus CCUG 3714. It holds 5 reactions and 1 gene.
The model file names no subsystems; reactions are grouped by the subsystem or pathway that their identifiers have in BiGG, VMH, KEGG or MetaCyc, so a group may be only a fragment of its pathway.

- 3-Dehydroshikimate => H2O + 3,4-Dihydroxybenzoate in the cytosol. Dehydroshikimate dehydratase (EC 4.2.1.118), no gene assigned.
- O2 + 3,4-Dihydroxybenzoate => 2 H+ + Cis,cis-Butadiene-1,2,4-tricarboxylate in the cytosol. Protocatechuate 3 4 dioxygenase (EC 1.13.11.3), no gene assigned.
- H+ + Cis,cis-Butadiene-1,2,4-tricarboxylate => 4-Carboxymuconolactone in the cytosol. MUCCY kt (EC 5.5.1.2), no gene assigned.
- H+ + 4-Carboxymuconolactone => CO2 + 5-Oxo-4,5-dihydrofuran-2-acetate in the cytosol. 4CMLCL kt (EC 4.1.1.44), no gene assigned.
- H2O + 5-Oxo-4,5-dihydrofuran-2-acetate => H+ + 3-Oxoadipate in the cytosol. 3-oxoadipate enol-lactone hydrolase (EC 3.1.1.24), encoded by WP_078218896.1.